Glycolate biosynthesis in Pigmentiphaga litoralis

Class: Organic acid metabolism. Proteins placed by automatic annotation (unreviewed entries).

Sub-pathway: glycolate from 2-phosphoglycolate
Step 1 of 1: phosphoglycolate phosphatase (EC 3.1.3.18). Genes: FHW18_001226 (A0A7Y9ISD7)
  2-phosphoglycolate + H2O = glycolate + phosphate [RHEA:14369]
